One subsystem of EMBL GEMs Desulforhopalus singaporensis DSM 12130, a genome-scale metabolic model of Desulforhopalus singaporensis DSM 12130: 3 reactions and 1 gene.
The model file names no subsystems; reactions are grouped by the subsystem or pathway that their identifiers have in BiGG, VMH, KEGG or MetaCyc, so a group may be only a fragment of its pathway.

1. Deoxycytidine kinase, EC 2.7.1.145, 2.7.1.213, 2.7.1.74
   ATP + Deoxycytidine => ADP + DCMP + H+  (cytosol)

2. Phosphoribosylaminoimidazole synthetase, EC 6.3.3.1
   ATP + 2-(Formamido)-N1-(5-phospho-D-ribosyl)acetamidine => ADP + 5-amino-1-(5-phospho-D-ribosyl)imidazole + H+ + Phosphate  (cytosol)
   Genes: WP_092222041.1

3. Uricase, EC 1.7.3.3
   2 H2O + O2 + Urate => Allantoin + CO2 + Hydrogen peroxide  (cytosol)

Subsystem: Nucleotides and nucleic acids